Proteasomal Pup-dependent pathway in Streptomyces armeniacus

Class: Protein degradation. Proteins placed by automatic annotation (unreviewed entries).

Other members. Genes: pafA (DVA86_05615, A0A345XKP4), prcA (DVA86_05630, A0A345XKP7), prcB (DVA86_05635, A0A345XKP8), pup (DVA86_05640, A0A345XKP9)
